Organism: Botrytis cinerea B05.10. Proteins placed by automatic annotation (unreviewed entries).

Sub-pathway: glycerone phosphate from glycerol (oxidative route)
Step 2 of 2: glycerone kinase (EC 2.7.1.29); triokinase (EC 2.7.1.28). Genes: BCIN_08g03150 (A0A384JQ55)
  dihydroxyacetone + ATP = dihydroxyacetone phosphate + ADP + H(+) [RHEA:15773]
  D-glyceraldehyde + ATP = D-glyceraldehyde 3-phosphate + ADP + H(+) [RHEA:13941]

Pathway: glycerol fermentation (polyol metabolism) in Botrytis cinerea B05.10.
